# Pyruvate metabolism - Emticicia sp. 21SJ11W-3
KEGG pathway emz00620
Organism: Emticicia sp. 21SJ11W-3 (Prokaryotes > Bacteria > Bacteroidota > Emticicia)
The steps and any description are KEGG's general ones. This genome's genes are matched to them by orthology.
Class: Metabolism > Carbohydrate metabolism

## Pyruvate oxidation, pyruvate => acetyl-CoA (module M00307, complete in this genome)
Step 1: Pyruvate + Thiamin diphosphate => 2-(alpha-Hydroxyethyl)thiamine diphosphate. Pyruvate + Thiamin diphosphate <=> 2-(alpha-Hydroxyethyl)thiamine diphosphate + CO2 (R00014, EC 1.2.4.1). Catalysed by pyruvate dehydrogenase E1 component subunit alpha: pdhA (MB380_00135); pyruvate dehydrogenase E1 component subunit beta: MB380_18910.
Step 2: 2-(alpha-Hydroxyethyl)thiamine diphosphate + Enzyme N6-(lipoyl)lysine <=> [Dihydrolipoyllysine-residue acetyltransferase] S-acetyldihydrolipoyllysine + Thiamin diphosphate (R03270, EC 1.2.4.1). Catalysed by pyruvate dehydrogenase E1 component subunit alpha: pdhA; pyruvate dehydrogenase E1 component subunit beta: MB380_18910.
Step 3: [Dihydrolipoyllysine-residue acetyltransferase] S-acetyldihydrolipoyllysine <=> Acetyl-CoA + Enzyme N6-(dihydrolipoyl)lysine. Acetyl-CoA + Enzyme N6-(dihydrolipoyl)lysine <=> CoA + [Dihydrolipoyllysine-residue acetyltransferase] S-acetyldihydrolipoyllysine (R02569, EC 2.3.1.12). Catalysed by pyruvate dehydrogenase E2 component (dihydrolipoyllysine-residue acetyltransferase): MB380_10290.
  Alternative to steps 1-3: Pyruvate => Acetyl-CoA. Pyruvate + CoA + NAD+ <=> Acetyl-CoA + CO2 + NADH + H+ (R00209, EC 1.2.1.104). Catalysed by pyruvate dehydrogenase E1 component subunit alpha: pdhA; pyruvate dehydrogenase E1 component subunit beta: MB380_18910; dihydrolipoyl dehydrogenase: lpdA (MB380_00575), lpdA (MB380_05195); pyruvate dehydrogenase E2 component (dihydrolipoyllysine-residue acetyltransferase): MB380_10290. Alternatively: 2 Reduced ferredoxin + Acetyl-CoA + CO2 + 2 H+ <=> 2 Oxidized ferredoxin + Pyruvate + CoA (R01196, EC 1.2.7.11). Catalysed by 2-oxoglutarate/2-oxoacid ferredoxin oxidoreductase subunit alpha: MB380_17500; 2-oxoglutarate/2-oxoacid ferredoxin oxidoreductase subunit beta: MB380_17505.
Step 4: Enzyme N6-(dihydrolipoyl)lysine <=> Enzyme N6-(lipoyl)lysine. Enzyme N6-(dihydrolipoyl)lysine + NAD+ <=> Enzyme N6-(lipoyl)lysine + NADH + H+ (R07618, EC 1.8.1.4). Catalysed by dihydrolipoyl dehydrogenase: lpdA.

## CAM (Crassulacean acid metabolism), dark (module M00168, complete in this genome)
Step 1: Phosphoenolpyruvate + CO2 => Oxaloacetate. Orthophosphate + Oxaloacetate <=> H2O + Phosphoenolpyruvate + CO2 (R00345, EC 4.1.1.31). Catalysed by phosphoenolpyruvate carboxylase: MB380_01715.
Step 2: Oxaloacetate <=> (S)-Malate. (S)-Malate + NAD+ <=> Oxaloacetate + NADH + H+ (R00342, EC 1.1.1.37). Catalysed by malate dehydrogenase: MB380_08045.

## Further reactions
  (S)-Malate <=> Pyruvate + CO2. (S)-Malate + NADP+ <=> Pyruvate + CO2 + NADPH + H+ (R00216, EC 1.1.1.40). Catalysed by malate dehydrogenase (oxaloacetate-decarboxylating)(NADP+): MB380_11845.
  Phosphoenolpyruvate => Pyruvate. ATP + Pyruvate <=> ADP + Phosphoenolpyruvate (R00200, EC 2.7.1.40). Catalysed by pyruvate kinase: pyk (MB380_21560).
  Acetate <=> Acetyl adenylate. ATP + Acetate <=> Diphosphate + Acetyl adenylate (R00316, EC 6.2.1.1). Catalysed by acetyl-CoA synthetase: acs (MB380_08450).
  Acetyl adenylate <=> Acetyl-CoA. Acetyl adenylate + CoA <=> AMP + Acetyl-CoA (R00236, EC 6.2.1.1). Catalysed by acetyl-CoA synthetase: acs.
  Acetyl-CoA => Acetoacetyl-CoA. 2 Acetyl-CoA <=> CoA + Acetoacetyl-CoA (R00238, EC 2.3.1.9). Catalysed by acetyl-CoA C-acetyltransferase: MB380_11075, MB380_17910.
  Acetyl-CoA => Malonyl-CoA. ATP + Acetyl-CoA + HCO3- <=> ADP + Orthophosphate + Malonyl-CoA (R00742, EC 6.4.1.2). Catalysed by acetyl-CoA carboxylase, biotin carboxylase subunit: accC (MB380_01870); acetyl-CoA carboxylase carboxyl transferase subunit alpha: MB380_08620; acetyl-CoA carboxylase carboxyl transferase subunit beta: accD (MB380_21785); acetyl-CoA carboxylase biotin carboxyl carrier protein: accB (MB380_01875).
  Acetyl-CoA => alpha-Isopropylmalate. alpha-Isopropylmalate + CoA <=> Acetyl-CoA + 3-Methyl-2-oxobutanoic acid + H2O (R01213, EC 2.3.3.13). Catalysed by 2-isopropylmalate synthase: MB380_21555.
  (R)-Lactate <=> Pyruvate. (R)-Lactate + NAD+ <=> Pyruvate + NADH + H+ (R00704, EC 1.1.1.28). Catalysed by D-lactate dehydrogenase: MB380_02970.
  Phosphoenolpyruvate => Pyruvate. Nucleoside triphosphate + Pyruvate <=> NDP + Phosphoenolpyruvate (R02320, EC 2.7.1.40). Catalysed by pyruvate kinase: pyk.
  (S)-Malate <=> Fumarate. (S)-Malate <=> Fumarate + H2O (R01082, EC 4.2.1.2). Catalysed by fumarate hydratase, class II: fumC (MB380_09455).
  (S)-Malate <=> Oxaloacetate. (S)-Malate + FAD <=> Oxaloacetate + FADH2 (R01257, EC 1.1.5.4). Catalysed by malate dehydrogenase (quinone): MB380_05770.
  Ethanol <=> Acetaldehyde. Ethanol + NADP+ <=> Acetaldehyde + NADPH + H+ (R00746, EC 1.1.1.2). Catalysed by alcohol dehydrogenase (NADP+): MB380_01795.
  Acetaldehyde <=> Acetate. Acetaldehyde + NAD+ + H2O <=> Acetate + NADH + H+ (R00710, EC 1.2.1.3). Catalysed by aldehyde dehydrogenase (NAD+): MB380_10605.
  Acetaldehyde <=> Acetate. Acetaldehyde + NADP+ + H2O <=> Acetate + NADPH + H+ (R00711, EC 1.2.1.-). Catalysed by aldehyde dehydrogenase: MB380_02830.
  (R)-S-Lactoylglutathione => (R)-Lactate. (R)-S-Lactoylglutathione + H2O <=> Glutathione + (R)-Lactate (R01736, EC 3.1.2.6). Catalysed by hydroxyacylglutathione hydrolase: MB380_19015.
  (R)-S-Lactoylglutathione <=> Methylglyoxal. (R)-S-Lactoylglutathione <=> Glutathione + Methylglyoxal (R02530, EC 4.4.1.5). Catalysed by lactoylglutathione lyase: MB380_19555.

## Modules complete in this genome
  CAM (Crassulacean acid metabolism), dark (M00168)
  Pyruvate oxidation, pyruvate => acetyl-CoA (M00307)
